Organism: Chenopodium quinoa
Source: MapMan bin assignment (MapMan store resource 546)

Transporter (5):
aur62010407-ra aur62016809-ra aur62010408-ra aur62016806-ra aur62010410-ra

MapMan bin: Phytohormone action > salicylic acid > transport
Identifier: 11.8.4
Parent bin: Phytohormone action > salicylic acid
Child terms with annotated genes: Phytohormone action > salicylic acid > transport > salicylic acid transporter (EDS5) (5)
